Pathway: Teichoic acid biosynthesis - Ottowia oryzae
KEGG pathway otk00552
Organism: Ottowia oryzae (Prokaryotes > Bacteria > Betaproteobacteria > Ottowia)
Derived from the reference map by orthology, which does not show that the pathway is active here.
Class: Metabolism > Glycan biosynthesis and metabolism

[Reactions]
  di-trans,poly-cis-Undecaprenyl diphosphate => di-trans,poly-cis-Undecaprenyl phosphate. di-trans,poly-cis-Undecaprenyl diphosphate + H2O <=> di-trans,poly-cis-Undecaprenyl phosphate + Orthophosphate (R05627, EC 3.6.1.27). Catalysed by undecaprenyl-diphosphatase: C6570_10665; undecaprenyl-diphosphatase: C6570_04570.
